Translation factors in Cohnella candidum 18JY8-7

Genome GCF_003713065.1 (Bacilli); 11 of 21 orthologous groups present.

- TufA, Translation elongation factor EF-Tu, a GTPase (COG0050): EAV92_RS16655 (WP_123042132.1, 396 aa)
- Pth, Peptidyl-tRNA hydrolase (COG0193; EC 3.1.1.29): EAV92_RS19770 (WP_123042688.1, 190 aa)
- PrfA, Protein chain release factor RF1 (COG0216): EAV92_RS17700 (WP_123042320.1, 357 aa)
- Efp, Translation elongation factor P (EF-P)/translation initiation factor 5A (eIF-5A) (COG0231): EAV92_RS09865 (WP_123040923.1, 185 aa)
- Tsf, Translation elongation factor EF-Ts (COG0264): EAV92_RS05165 (WP_123040072.1, 216 aa)
- InfC, Translation initiation factor IF-3 (COG0290): EAV92_RS14250 (WP_123043731.1, 165 aa)
- InfA, Translation initiation factor IF-1 (COG0361): EAV92_RS16525 (WP_035121186.1, 71 aa)
- FusA, Translation elongation factor EF-G, a GTPase (COG0480): EAV92_RS16660 (WP_123042133.1, 691 aa), EAV92_RS18355 (WP_123042437.1, 666 aa)
- InfB, Translation initiation factor IF-2, a GTPase (COG0532): EAV92_RS05235 (WP_123040086.1, 1005 aa)
- PrfB, Protein chain release factor PrfB (COG1186): EAV92_RS17085 (WP_123042207.1, 372 aa)
- PrfC, Peptide chain release factor RF-3 (COG4108): EAV92_RS01135 (WP_123039379.1, 528 aa)
Not found in this genome: SUI1 (COG0023), SUI2 (COG1093), GCD2 (COG1184), eRF1 (COG1503), GCD7 (COG1601), TIF6 (COG1976), EFB1 (COG2092), SelB (COG3276), TEF1 (COG5256), GCD11 (COG5257)
